Metabolism of cofactors

Organism: Dictyostelium discoideum
Source: Reactome R-DDI-8978934; GO: metabolic process (GO:0008152)

Inferred computationally, by protein orthology, from the curated human pathway; names of forms and residue numbers follow that pathway's proteins.

Evidence (PubMed): 6383192

Part of: Metabolism of vitamins and cofactors
Sub-pathways:
- NADPH regeneration
- Ubiquinol biosynthesis
- Tetrahydrobiopterin (BH4) synthesis, recycling, salvage and regulation

Genes (sub-pathways included) (20): DDB_G0288795, abkA, aco1, coq1, coq2, coq3, coq4, coq5, coq6, coq7, coq9, gchA, hpd, hpdl-1, hspD, idhM, pkbA, ptsA, redB, sprA